Purine catabolism in Clostridium ihumii AP5
Subsystem of AGORA2 Clostridium ihumii AP5, a genome-scale metabolic model of Clostridium ihumii AP5, version 2.01. It holds 10 reactions and 10 genes.

1. 5aizc decarboxylase (5AIZCDC), EC 4.1.1.21
   5-amino-1-(5-phospho-D-ribosyl)imidazole-4-carboxylate + H+ → 5-amino-1-(5-phospho-D-ribosyl)imidazole + CO2  (cytosol)
   Genes: (unknown gene and BN346_RS03340) or BN346_RS03340

2. Adenosine Deaminase (ADA), EC 3.5.4.4
   Adenosine + H2O + H+ → Inosine + Ammonium  (cytosol)
   Genes: BN346_RS06560 or BN346_RS13300

3. Purine-Nucleoside Phosphorylase (Inosine) (PUNP5), EC 2.4.2.1, 2.4.2.15
   Inosine + phosphate ⇌ Hypoxanthine + alpha-D-Ribose 1-phosphate  (cytosol)
   Genes: BN346_RS16200 or BN346_RS13605

4. Purine-Nucleoside Phosphorylase (Deoxyinosine) (PUNP6), EC 2.4.2.1, 2.4.2.4
   Deoxyinosine + phosphate ⇌ 2-Deoxy-D-ribose 1-phosphate + Hypoxanthine  (cytosol)
   Genes: BN346_RS16200 or BN346_RS13605

5. Purine-Nucleoside Phosphorylase (Deoxyadenosine) (PUNP2), EC 2.4.2.1
   2-deoxyadenosine + phosphate ⇌ 2-Deoxy-D-ribose 1-phosphate + Adenine  (cytosol)
   Genes: BN346_RS16200 or BN346_RS13605

6. Purine-Nucleoside Phosphorylase (Deoxyguanosine) (PUNP4), EC 2.4.2.1, 2.4.2.4
   Deoxyguanosine + phosphate ⇌ 2-Deoxy-D-ribose 1-phosphate + Guanine  (cytosol)
   Genes: BN346_RS13605 or BN346_RS16200

7. Purine-Nucleoside Phosphorylase (Guanosine) (PUNP3), EC 2.4.2.1, 2.4.2.15
   Guanosine + phosphate ⇌ Guanine + alpha-D-Ribose 1-phosphate  (cytosol)
   Genes: BN346_RS13605 or BN346_RS16200

8. adenosine hydrolase (ADNUC), EC 3.2.2.8
   Adenosine + H2O → Adenine + D-ribose  (cytosol)
   Genes: BN346_RS09675

9. 5-Nucleotidase (IMP) (NTD11), EC 3.1.3.5, 3.1.3.99
   H2O + IMP → Inosine + phosphate  (cytosol)
   Genes: BN346_RS18430

10. Xanthine phosphoribosyltransferase, reversible (XPPTr), EC 2.4.2.22, 2.4.2.8
   Diphosphate + Xanthosine 5-phosphate ⇌ 5-Phospho-alpha-D-ribose 1-diphosphate + Xanthine  (cytosol)
   Genes: (BN346_RS17295 or BN346_RS19830) or BN346_RS13125

Genes: BN346_RS03340, BN346_RS06560, BN346_RS13300, BN346_RS09675, BN346_RS18430, BN346_RS16200, BN346_RS13605, BN346_RS17295, BN346_RS19830, BN346_RS13125